Organism: Arabidopsis thaliana
Source: MapMan bin assignment (PLAZA 5.0)

Genes assigned to this bin (2):
- AT1G72590 (3-oxo-5-alpha-steroid 4-dehydrogenase family protein)
- AT2G16530 (3-oxo-5-alpha-steroid 4-dehydrogenase family protein)

MapMan bin: Protein modification > glycosylation > N-linked glycosylation > dolichol-phosphate biosynthesis > polyprenol reductase (PPRD)
Identifier: 18.1.1.1.1
Parent bin: Protein modification > glycosylation > N-linked glycosylation > dolichol-phosphate biosynthesis
